Organism: Mucispirillum schaedleri ASF457, genome GCF_000487995.2 (Deferribacterota); 5 of 9 orthologous groups of one pathway present.

- NadC, Nicotinate-nucleotide pyrophosphorylase (COG0157; EC 2.4.2.19): N508_RS07125 (WP_023275740.1, 283 aa)
  nicotinate beta-D-ribonucleotide + CO2 + diphosphate = quinolinate + 5-phospho-alpha-D-ribose 1-diphosphate + 2 H(+)
- PncB, Nicotinate phosphoribosyltransferase (COG1488; EC 6.3.4.21): N508_RS03695 (WP_023275056.1, 516 aa)
  5-phospho-alpha-D-ribose 1-diphosphate + nicotinate + ATP + H2O = nicotinate beta-D-ribonucleotide + ADP + phosphate + diphosphate
- NadD, Nicotinate mononucleotide adenylyltransferase (COG1057; EC 2.7.7.18): N508_RS01105 (WP_023276239.1, 202 aa)
  nicotinate beta-D-ribonucleotide + ATP + H(+) = deamido-NAD(+) + diphosphate
- NadE, NAD+ synthase (COG0171; EC 6.3.1.5): N508_RS04135 (WP_023275143.1, 268 aa)
  deamido-NAD(+) + NH4(+) + ATP = AMP + diphosphate + NAD(+) + H(+)
- PncC, Nicotinamide mononucleotide deamidase (COG1546; EC 3.5.1.42): N508_RS05295 (WP_023275364.1, 410 aa)
  beta-nicotinamide D-ribonucleotide + H2O = nicotinate beta-D-ribonucleotide + NH4(+)
Not found in this genome: NadB (COG0029), NadA (COG0379), NadR (COG1056), NadR3 (COG3172)

Pathway or system: NAD biosynthesis.
